One subsystem of EMBL GEMs Spiroplasma litorale TN 1, a genome-scale metabolic model of Spiroplasma litorale TN 1: 53 reactions and 16 genes.
The model file names no subsystems; reactions are grouped by the subsystem or pathway that their identifiers have in BiGG, VMH, KEGG or MetaCyc, so a group may be only a fragment of its pathway.

1. 2-Acyl-sn-glycero-3-phosphatidate (n-C16:1) transporter via facilitated diffusion (periplasm)
   2-hexadec-9-enoyl-sn-glycerol 3-phosphate [periplasm] → 2-hexadec-9-enoyl-sn-glycerol 3-phosphate [cytosol]

2. 2-Acyl-sn-glycero-3-phosphoethanolamine (n-C12:0) transporter via facilitated diffusion (periplasm)
   2-Acyl-sn-glycero-3-phosphoethanolamine (n-C12:0) [periplasm] → 2-Acyl-sn-glycero-3-phosphoethanolamine (n-C12:0) [cytosol]

3. 2-Acyl-sn-glycero-3-phosphoethanolamine (n-C14:1) transporter via facilitated diffusion (periplasm)
   2-Acyl-sn-glycero-3-phosphoethanolamine (n-C14:1) [periplasm] → 2-Acyl-sn-glycero-3-phosphoethanolamine (n-C14:1) [cytosol]

4. 2-Acyl-sn-glycero-3-phosphoethanolamine (n-C16:0) transporter via facilitated diffusion (periplasm)
   2-Acyl-sn-glycero-3-phosphoethanolamine (n-C16:0) [periplasm] → 2-Acyl-sn-glycero-3-phosphoethanolamine (n-C16:0) [cytosol]

5. 2-Acyl-sn-glycero-3-phosphoethanolamine (n-C16:1) transporter via facilitated diffusion (periplasm)
   2-Acyl-sn-glycero-3-phosphoethanolamine (n-C16:1) [periplasm] → 2-Acyl-sn-glycero-3-phosphoethanolamine (n-C16:1) [cytosol]

6. 2-Acyl-sn-glycero-3-phosphoethanolamine (n-C18:0) transporter via facilitated diffusion (periplasm)
   2-Acyl-sn-glycero-3-phosphoethanolamine (n-C18:0) [periplasm] → 2-Acyl-sn-glycero-3-phosphoethanolamine (n-C18:0) [cytosol]

7. 2-Acyl-sn-glycero-3-phosphoethanolamine (n-C18:1) transporter via facilitated diffusion (periplasm)
   2-Acyl-sn-glycero-3-phosphoethanolamine (n-C18:1) [periplasm] → 2-Acyl-sn-glycero-3-phosphoethanolamine (n-C18:1) [cytosol]

8. 2-Acyl-sn-glycero-3-phosphoglycerol (n-C12:0) transporter via facilitated diffusion (periplasm)
   2-Acyl-sn-glycero-3-phosphoglycerol (n-C12:0) [periplasm] → 2-Acyl-sn-glycero-3-phosphoglycerol (n-C12:0) [cytosol]

9. 2-Acyl-sn-glycero-3-phosphoglycerol (n-C16:0) transporter via facilitated diffusion (periplasm)
   2-Acyl-sn-glycero-3-phosphoglycerol (n-C16:0) [periplasm] → 2-Acyl-sn-glycero-3-phosphoglycerol (n-C16:0) [cytosol]

10. 4-hydroxybenzoaldehyde transport in via proton symport  (periplasm)
   H+ [periplasm] + 4-Hydroxybenzaldehyde [periplasm] → H+ [cytosol] + 4-Hydroxybenzaldehyde [cytosol]

11. L-asparagine reversible transport via proton symport (periplasm)
   L-Asparagine [periplasm] + H+ [periplasm] ⇌ L-Asparagine [cytosol] + H+ [cytosol]

12. L-aspartate transport in via proton symport (periplasm)
   L-Aspartate [periplasm] + H+ [periplasm] → L-Aspartate [cytosol] + H+ [cytosol]
   Genes: WP_083433395.1

13. Butanol transport via proton symport (periplasm)
   H+ [periplasm] + Butanol [periplasm] ⇌ H+ [cytosol] + Butanol [cytosol]

14. Benzaldehyde transport in via proton symport (periplasm)
   H+ [periplasm] + Benzaldehyde [periplasm] → H+ [cytosol] + Benzaldehyde [cytosol]

15. Calcium transport via ABC system (periplasm), EC 3.6.3.8
   ATP [cytosol] + H2O [cytosol] + Calcium [periplasm] → ADP [cytosol] + Calcium [cytosol] + H+ [cytosol] + Phosphate [cytosol]
   Genes: WP_075058392.1

16. Cellobiose transport via PEPPyr PTS
   Phosphoenolpyruvate [cytosol] + Cellobiose [extracellular space] → Pyruvate [cytosol] + 6pgg c [cytosol]
   Genes: WP_075057855.1 and WP_075057863.1 and WP_075058062.1 and WP_075058327.1 and WP_075058330.1

17. Pyruvate reversible transport via proton symport (periplasm)
   H+ [periplasm] + Pyruvate [periplasm] ⇌ H+ [cytosol] + Pyruvate [cytosol]

18. Iron (III) transport via ABC system (GTP) (periplasm)
   GTP [cytosol] + H2O [cytosol] + Fe3+ [periplasm] → Fe3+ [cytosol] + GDP [cytosol] + H+ [cytosol] + Phosphate [cytosol]
   Genes: WP_075058771.1

19. L-glutamate transport via ABC system (periplasm), EC 3.6.3.21
   ATP [cytosol] + H2O [cytosol] + L-Glutamate [periplasm] → ADP [cytosol] + L-Glutamate [cytosol] + H+ [cytosol] + Phosphate [cytosol]

20. 4-aminobutyrate/glutamate antiport (periplasm)
   4-Aminobutanoate [cytosol] + L-Glutamate [periplasm] ⇌ L-Glutamate [cytosol] + 4-Aminobutanoate [periplasm]
   Genes: WP_075058240.1

21. L-glutamate transport via proton symport, reversible (periplasm)
   L-Glutamate [periplasm] + H+ [periplasm] ⇌ L-Glutamate [cytosol] + H+ [cytosol]
   Genes: WP_083433395.1

22. Glycerol-3-phosphate : phosphate antiporter (periplasm)
   Phosphate [cytosol] + Glycerol 3-phosphate [periplasm] → Glycerol 3-phosphate [cytosol] + Phosphate [periplasm]

23. H2O transport via diffusion (periplasm)
   H2O [periplasm] ⇌ H2O [cytosol]
   Genes: none (spontaneous)

24. H2s transport (periplasm)
   Hydrogen sulfide [cytosol] → Hydrogen sulfide [periplasm]
   Genes: none (spontaneous)

25. Melibiose transport in via antiport (periplasm)
   Melibiose [cytosol] + H+ [periplasm] → H+ [cytosol] + Melibiose [periplasm]

26. L-methionine transport via ABC system (periplasm)
   ATP [cytosol] + H2O [cytosol] + L-Methionine [periplasm] → ADP [cytosol] + H+ [cytosol] + L-Methionine [cytosol] + Phosphate [cytosol]

27. Phosphatidate transport via ABC system (n-C16:1, periplasm)
   ATP [cytosol] + H2O [cytosol] + 1,2-dihexadec-9-enoyl-sn-glycerol 3-phosphate [cytosol] → ADP [cytosol] + H+ [cytosol] + Phosphate [cytosol] + 1,2-dihexadec-9-enoyl-sn-glycerol 3-phosphate [periplasm]
   Genes: WP_075058072.1 or WP_075058509.1

28. Phosphatidylethanolamine transport via ABC system (n-C12:0, periplasm)
   ATP [cytosol] + H2O [cytosol] + Phosphatidylethanolamine (didodecanoyl, n-C12:0) [cytosol] → ADP [cytosol] + H+ [cytosol] + Phosphate [cytosol] + Phosphatidylethanolamine (didodecanoyl, n-C12:0) [periplasm]
   Genes: WP_075058072.1 or WP_075058509.1

29. Phosphatidylethanolamine transport via ABC system (n-C14:1, periplasm)
   ATP [cytosol] + H2O [cytosol] + Phosphatidylethanolamine (ditetradec-7-enoyl, n-C14:1) [cytosol] → ADP [cytosol] + H+ [cytosol] + Phosphate [cytosol] + Phosphatidylethanolamine (ditetradec-7-enoyl, n-C14:1) [periplasm]
   Genes: WP_075058072.1 or WP_075058509.1

30. Phosphatidylethanolamine transport via ABC system (n-C16:0, periplasm)
   ATP [cytosol] + H2O [cytosol] + Phosphatidylethanolamine (dihexadecanoyl, n-C16:0) [cytosol] → ADP [cytosol] + H+ [cytosol] + Phosphate [cytosol] + Phosphatidylethanolamine (dihexadecanoyl, n-C16:0) [periplasm]
   Genes: WP_075058072.1 or WP_075058509.1

31. Phosphatidylethanolamine transport via ABC system (n-C16:1, periplasm)
   ATP [cytosol] + H2O [cytosol] + Phosphatidylethanolamine (dihexadec-9enoyl, n-C16:1) [cytosol] → ADP [cytosol] + H+ [cytosol] + Phosphate [cytosol] + Phosphatidylethanolamine (dihexadec-9enoyl, n-C16:1) [periplasm]
   Genes: WP_075058072.1 or WP_075058509.1

32. Phosphatidylethanolamine transport via ABC system (n-C18:0, periplasm)
   ATP [cytosol] + H2O [cytosol] + Phosphatidylethanolamine (dioctadecanoyl, n-C18:0) [cytosol] → ADP [cytosol] + H+ [cytosol] + Phosphate [cytosol] + Phosphatidylethanolamine (dioctadecanoyl, n-C18:0) [periplasm]
   Genes: WP_075058072.1 or WP_075058509.1

33. Phosphatidylethanolamine transport via ABC system (n-C18:1, periplasm)
   ATP [cytosol] + H2O [cytosol] + Phosphatidylethanolamine (dioctadec-11-enoyl, n-C18:1) [cytosol] → ADP [cytosol] + H+ [cytosol] + Phosphate [cytosol] + Phosphatidylethanolamine (dioctadec-11-enoyl, n-C18:1) [periplasm]
   Genes: WP_075058072.1 or WP_075058509.1

34. Phosphatidylglycerol transport via ABC system (n-C12:0, periplasm)
   ATP [cytosol] + H2O [cytosol] + Phosphatidylglycerol (didodecanoyl, n-C12:0) [cytosol] → ADP [cytosol] + H+ [cytosol] + Phosphate [cytosol] + Phosphatidylglycerol (didodecanoyl, n-C12:0) [periplasm]
   Genes: WP_075058072.1 or WP_075058509.1

35. Phosphatidylglycerol transport via ABC system (n-C16:0, periplasm)
   ATP [cytosol] + H2O [cytosol] + Phosphatidylglycerol (dihexadecanoyl, n-C16:0) [cytosol] → ADP [cytosol] + H+ [cytosol] + Phosphate [cytosol] + Phosphatidylglycerol (dihexadecanoyl, n-C16:0) [periplasm]
   Genes: WP_075058072.1 or WP_075058509.1

36. Phosphatidylglycerol transport via ABC system (n-C18:0, periplasm)
   ATP [cytosol] + H2O [cytosol] + Phosphatidylglycerol (dioctadecanoyl, n-C18:0) [cytosol] → ADP [cytosol] + H+ [cytosol] + Phosphate [cytosol] + Phosphatidylglycerol (dioctadecanoyl, n-C18:0) [periplasm]
   Genes: WP_075058072.1 or WP_075058509.1

37. Phosphatidylglycerol transport via ABC system (n-C18:1, periplasm)
   ATP [cytosol] + H2O [cytosol] + Phosphatidylglycerol (dioctadec-11-enoyl, n-C18:1) [cytosol] → ADP [cytosol] + H+ [cytosol] + Phosphate [cytosol] + Phosphatidylglycerol (dioctadec-11-enoyl, n-C18:1) [periplasm]
   Genes: WP_075058072.1 or WP_075058509.1

38. Phosphatidylglycerophosphate transport via ABC system (n-C12:0, periplasm)
   ATP [cytosol] + H2O [cytosol] + Phosphatidylglycerophosphate (didodecanoyl, n-C12:0) [cytosol] → ADP [cytosol] + H+ [cytosol] + Phosphate [cytosol] + Phosphatidylglycerophosphate (didodecanoyl, n-C12:0) [periplasm]
   Genes: WP_075058072.1 or WP_075058509.1

39. Phosphatidylglycerophosphate transport via ABC system (n-C14:0, periplasm)
   ATP [cytosol] + H2O [cytosol] + Phosphatidylglycerophosphate (ditetradecanoyl, n-C14:0) [cytosol] → ADP [cytosol] + H+ [cytosol] + Phosphate [cytosol] + Phosphatidylglycerophosphate (ditetradecanoyl, n-C14:0) [periplasm]
   Genes: WP_075058072.1 or WP_075058509.1

40. Phosphatidylglycerophosphate transport via ABC system (n-C16:0, periplasm)
   ATP [cytosol] + H2O [cytosol] + Phosphatidylglycerophosphate (dihexadecanoyl, n-C16:0) [cytosol] → ADP [cytosol] + H+ [cytosol] + Phosphate [cytosol] + Phosphatidylglycerophosphate (dihexadecanoyl, n-C16:0) [periplasm]
   Genes: WP_075058072.1 or WP_075058509.1

41. Phosphatidylglycerophosphate transport via ABC system (n-C18:0, periplasm)
   ATP [cytosol] + H2O [cytosol] + Phosphatidylglycerophosphate (dioctadecanoyl, n-C18:0) [cytosol] → ADP [cytosol] + H+ [cytosol] + Phosphate [cytosol] + Phosphatidylglycerophosphate (dioctadecanoyl, n-C18:0) [periplasm]
   Genes: WP_075058072.1 or WP_075058509.1

42. Phosphatidylglycerophosphate transport via ABC system (n-C18:1, periplasm)
   ATP [cytosol] + H2O [cytosol] + Phosphatidylglycerophosphate (dioctadec-11-enoyl, n-C18:1) [cytosol] → ADP [cytosol] + H+ [cytosol] + Phosphate [cytosol] + Phosphatidylglycerophosphate (dioctadec-11-enoyl, n-C18:1) [periplasm]
   Genes: WP_075058072.1 or WP_075058509.1

43. L-phenylalanine reversible transport via proton symport (periplasm)
   H+ [periplasm] + L-Phenylalanine [periplasm] ⇌ H+ [cytosol] + L-Phenylalanine [cytosol]

44. L-Prolinylglycine (Pro-Gly) transport via ABC system (periplasm)
   ATP [cytosol] + H2O [cytosol] + L-Prolinylglycine [periplasm] → ADP [cytosol] + H+ [cytosol] + Phosphate [cytosol] + L-Prolinylglycine [cytosol]

45. Putrescine transport via ABC system (periplasm), EC 3.6.3.31
   ATP [cytosol] + H2O [cytosol] + Putrescine [periplasm] → ADP [cytosol] + H+ [cytosol] + Phosphate [cytosol] + Putrescine [cytosol]
   Genes: WP_075058436.1

46. Putrescine/ornithine antiporter (periplasm)
   Ornithine [cytosol] + Putrescine [periplasm] ⇌ Putrescine [cytosol] + Ornithine [periplasm]
   Genes: WP_075057936.1

47. Putrescine transport in via proton symport
   H+ [periplasm] + Putrescine [periplasm] → H+ [cytosol] + Putrescine [cytosol]
   Genes: WP_075057936.1

48. D-ribose transport via ABC system (periplasm), EC 3.6.3.17
   ATP [cytosol] + H2O [cytosol] + D-Ribose [periplasm] → ADP [cytosol] + H+ [cytosol] + Phosphate [cytosol] + D-Ribose [cytosol]
   Genes: WP_075058076.1

49. L-serine via sodium symport (periplasm)
   Sodium [periplasm] + L-Serine [periplasm] → Sodium [cytosol] + L-Serine [cytosol]

50. Sucrose transport via PEP:Pyr  (periplasm)
   Phosphoenolpyruvate [cytosol] + Sucrose [periplasm] → Pyruvate [cytosol] + Sucrose 6-phosphate [cytosol]
   Genes: WP_075058172.1

51. UHBZ1t LPAREN pp RPAREN
   H+ [periplasm] + 4-Hydroxybenzoate [periplasm] ⇌ 4-Hydroxybenzoate [cytosol] + H+ [cytosol]

52. Glutathione export via ABC system (cytoplasm to periplasm)
   ATP [cytosol] + Reduced glutathione [cytosol] + H2O [cytosol] → ADP [cytosol] + H+ [cytosol] + Phosphate [cytosol] + Reduced glutathione [periplasm]
   Genes: WP_075057877.1

53. Reduced glutathione via ABC system (periplasm)
   ATP [cytosol] + H2O [cytosol] + Reduced glutathione [periplasm] → ADP [cytosol] + Reduced glutathione [cytosol] + H+ [cytosol] + Phosphate [cytosol]

Subsystem: Transport, Inner Membrane